# lipid metabolism > lipid transfer proteins etc

Organism: Physcomitrium patens
Source: MapMan bin assignment (MapMan 3, cosmoss V1.6)

Genes assigned to this bin (7):
- Pp1s171_30V6.2
- Pp1s98_36V6.2
- Pp1s7_407V6.1
- Pp1s171_30V6.1
- Pp1s98_36V6.3
- Pp1s309_9V6.1
- Pp1s98_36V6.1

Identifier: 11.6
Parent bin: lipid metabolism
